MapMan bin: RNA processing > pre-mRNA splicing > spliceosome assembly and disassembly > RNA helicase activities > RNA helicase (Brr2)
Species: Trifolium pratense
Database: MapMan bin assignment (PLAZA 5.0)
Identifier: 16.2.7.1.4
Parent bin: RNA processing > pre-mRNA splicing > spliceosome assembly and disassembly > RNA helicase activities

Genes assigned to this bin (6):
- TPR.G25887
- TPR.G40249
- TPR.G38666
- TPR.G10336
- TPR.G12162
- TPR.G919
